Organism: Sequoiadendron giganteum
Source: MapMan bin assignment (PLAZA 5.0)

Genes assigned to this bin (1):
- SEGI_09930

MapMan bin: Cytoskeleton organisation > microfilament network > actin organisation > regulator protein (CAP1)
Identifier: 20.2.3.2
Parent bin: Cytoskeleton organisation > microfilament network > actin organisation
